Organism: Candidatus Mesenet longicola. Proteins placed by automatic annotation (unreviewed entries).

Sub-pathway: protein N(6)-(lipoyl)lysine from octanoyl-[acyl-carrier-protein]
Step 1 of 2: lipoyl(octanoyl) transferase (EC 2.3.1.181). Genes: lipB (sL5_08580, A0A8J3HVF8)
  octanoyl-[ACP] + L-lysyl-[protein] = N(6)-octanoyl-L-lysyl-[protein] + holo-[ACP] + H(+) [RHEA:17665]
Step 2 of 2: lipoyl synthase (EC 2.8.1.8). Genes: lipA (sL5_00060, A0A8J3MNI9)
  [[Fe-S] cluster scaffold protein carrying a second [4Fe-4S](2+) cluster] + N(6)-octanoyl-L-lysyl-[protein] + 2 oxidized [2Fe-2S]-[ferredoxin] + 2 S-adenosyl-L-methionine + 4 H(+) = [[Fe-S] cluster scaffold protein] + N(6)-[(R)-dihydrolipoyl]-L-lysyl-[protein] + 4 Fe(3+) + 2 hydrogen sulfide + 2 5'-deoxyadenosine + 2 L-methionine + 2 reduced [2Fe-2S]-[ferredoxin] [RHEA:16585]

Pathway: protein lipoylation via endogenous pathway (protein modification) in Candidatus Mesenet longicola.
